Urea degradation in Sulfitobacter sediminilitoris

Class: Nitrogen metabolism. Proteins placed by automatic annotation (unreviewed entries).

Sub-pathway: CO(2) and NH(3) from urea (urease route)
Step 1 of 1: urease (EC 3.5.1.5). Genes: ureC (GV827_12485, A0A6P0CBF4), ureB (GV827_12480, A0A6P0CDH9), ureA (GV827_12475, A0A6P0CDN3)
  urea + 2 H2O + H(+) = hydrogencarbonate + 2 NH4(+) [RHEA:20557]
